Organism: Rattus norvegicus

Receptors in cell-cell communication lists:
1. Abca1: listed by ConnectomeDB2025; inferred from the human pair; PMID 12084722, 12511593, 22271762, 30458687
2. Cubn (Cubilin): listed by ConnectomeDB2025; inferred from the human pair; PMID 10371504
3. Ldlr (Low-density lipoprotein receptor): listed by ConnectomeDB2025; inferred from the human pair; PMID 16150825
4. Scarb1 (Scavenger receptor class B member 1): listed by ConnectomeDB2025; inferred from the human pair; PMID 38479648
5. Trem2: listed by ConnectomeDB2025; inferred from the human pair; PMID 27477018

Ligand: Apoa1
Protein name: Apolipoprotein A-I